AMP biosynthesis via salvage pathway in Phytophthora rubi

Class: Purine metabolism. Proteins placed by automatic annotation (unreviewed entries).

Sub-pathway: AMP from adenine
Step 1 of 1: adenine phosphoribosyltransferase (EC 2.4.2.7). Genes: PR003_g14726 (A0A6A3PAX5)
  AMP + diphosphate = 5-phospho-alpha-D-ribose 1-diphosphate + adenine [RHEA:16609]

Sub-pathway: AMP from adenosine
Step 1 of 1: adenosine kinase (EC 2.7.1.20). Genes: PR003_g22268 (A0A6A3J369), PR003_g3938 (A0A6A4FZU7)
  adenosine + ATP = AMP + ADP + H(+) [RHEA:20824]
